Organism: Punica granatum
Source: MapMan bin assignment (PLAZA 5.0)

Genes assigned to this bin (2):
- PGR142G0975
- PGR083G0181

MapMan bin: Protein modification > targeting peptide maturation > endomembrane system > gamma secretase complex > catalytic component PS
Identifier: 18.11.1.5.1
Parent bin: Protein modification > targeting peptide maturation > endomembrane system > gamma secretase complex
